AGORA2 Acinetobacter calcoaceticus RUH2202: Drug metabolism
Organism: Acinetobacter calcoaceticus RUH2202
6 reactions and 3 genes.

1. Chloramphenicol Microbiota nitroreduction (CAP_NR)
   Chloramphenicol + H+ + NADPH <-> H2O + NADP+ + Nitrosochloramphenicol  (cytosol)
   Genes: 575585.3.1192.peg or 575585.3.1272.peg or 575585.3.3030.peg

2. Cytochrome Cbb3 oxidase (Ubiquinol), periplasmatic (CCOuqpp)
   4 H+ [cytosol] + 0.5 O2 [cytosol] + Ubiquinol-8 [cytosol] -> H2O [cytosol] + 4 H+ [periplasm] + Ubiquinone-8 [cytosol]

3. Clonazepam Microbiota nitroreduction (CZP_NR)
   Clonazepam + 3 H+ + 3 NADPH <-> 7-Aminoclonazepam + 2 H2O + 3 NADP+  (cytosol)
   Genes: 575585.3.1192.peg or 575585.3.1272.peg or 575585.3.3030.peg

4. H+/K+ Gastric/Non-Gastric P-ATPase And ABC ATPase, periplasmatic (HKtpp), EC 3.6.3.10, 3.6.3.12
   ATP [cytosol] + H2O [cytosol] + potassium [periplasm] -> ADP [cytosol] + H+ [periplasm] + potassium [cytosol] + phosphate [cytosol]

5. Nitrazepam Microbiota nitroreduction (NZP_NR)
   3 H+ + 3 NADPH + Nitrazepam, Benzalin, Neozepam <-> 7-Amino Nitrozepam + 2 H2O + 3 NADP+  (cytosol)
   Genes: 575585.3.1192.peg or 575585.3.1272.peg or 575585.3.3030.peg

6. NAD(P) transhydrogenase, periplasmatic (THD2pp), EC 1.6.1.1
   2 H+ [periplasm] + NADH [cytosol] + NADP+ [cytosol] -> 2 H+ [cytosol] + NAD+ [cytosol] + NADPH [cytosol]